Taurine biosynthesis in Opisthocomus hoazin

Class: Organosulfur biosynthesis. Proteins placed by automatic annotation (unreviewed entries).

Sub-pathway: hypotaurine from L-cysteine
Step 1 of 2: cysteine dioxygenase (EC 1.13.11.20). Genes: N306_13170 (A0A091VEK1)
  L-cysteine + O2 = 3-sulfino-L-alanine + H(+) [RHEA:20441]
